Organism: Rhodnius prolixus. Proteins placed by automatic annotation (unreviewed entries).

Sub-pathway: 5-aminolevulinate from glycine
Step 1 of 1: 5-aminolevulinate synthase (EC 2.3.1.37). Genes: R4G4W8
  succinyl-CoA + glycine + H(+) = 5-aminolevulinate + CO2 + CoA [RHEA:12921]

Sub-pathway: coproporphyrinogen-III from 5-aminolevulinate
Step 1 of 4: porphobilinogen synthase (EC 4.2.1.24). Genes: R4G3N4
  2 5-aminolevulinate = porphobilinogen + 2 H2O + H(+) [RHEA:24064]
Step 3 of 4: uroporphyrinogen-III synthase (EC 4.2.1.75). Genes: RPRC004613 (T1HKN9)
  hydroxymethylbilane = uroporphyrinogen III + H2O [RHEA:18965]
Step 4 of 4: uroporphyrinogen decarboxylase (EC 4.1.1.37). Genes: R4G8F1
  uroporphyrinogen III + 4 H(+) = coproporphyrinogen III + 4 CO2 [RHEA:19865]

Sub-pathway: protoporphyrin-IX from protoporphyrinogen-IX
Step 1 of 1: protoporphyrinogen oxidase (EC 1.3.3.4). Genes: RPRC005054 (T1HLY0)
  protoporphyrinogen IX + 3 O2 = protoporphyrin IX + 3 H2O2 [RHEA:25576]

Not placed at a step:
Other members. Genes: RPRC002175 (T1HDQ3), RPRC003782 (T1HIA9), RPRC009673 (T1I053), RPRC011281 (T1I4R2), RPRC013534 (T1IB63)

Pathway: protoporphyrin-IX biosynthesis (porphyrin-containing compound metabolism) in Rhodnius prolixus.
